Clusters of the STRING functional association network
Organism: Pseudomonas poae RE*1-1-14

Phospholipid transport, and Lipopolysaccharide transport: lptB, lptA, lptC, AGE24318.1, AGE24319.1, mlaD, AGE24321.1, AGE24322.1, AGE24323.1, lptF, lptG
Phospholipid transport: AGE24318.1, AGE24319.1, mlaD, AGE24321.1, AGE24322.1
